EMBL GEMs Roseomonas aerilata DSM 19363: Lysine metabolism
Organism: Roseomonas aerilata DSM 19363
16 reactions and 8 genes.
The model file names no subsystems; reactions are grouped by the subsystem or pathway that their identifiers have in BiGG, VMH, KEGG or MetaCyc, so a group may be only a fragment of its pathway.

- L-Lysine + O2 → CO2 + H+ + H2O + 5-Aminopentanamide in the cytosol. Lysine oxygenase (EC 1.13.12.2), no gene assigned.
- H2O + 5-Aminopentanamide → 5-Aminopentanoate + Ammonia in the cytosol. APENTAMAH (EC 3.5.1.30), no gene assigned.
- 2-Oxoglutarate + 5-Aminopentanoate ⇌ L-Glutamate + 5-Oxopentanoate in the cytosol. 5-aminopentanoate:2-oxoglutarate aminotransferase (EC 2.6.1.48), encoded by WP_052402053.1.
- L-Glutamate + 2 Oxoadipate ⇌ 2-Oxoglutarate + L 2 Aminoadipate in the cytosol. 2 aminoadipate transaminase (EC 2.6.1.39), no gene assigned.
- 2-Oxoglutarate + D-Lysine ⇌ D-Glutamate + 6-Amino-2-oxohexanoate in the cytosol. D Lysine2 oxoglutarate aminotransferase, no gene assigned.
- 6-Amino-2-oxohexanoate ⇌ H2O + Delta1-Piperideine-2-carboxylate in the cytosol. PPD2CSPp spontaneous cyclization reaction, no gene assigned.
- H+ + NADPH + Delta1-Piperideine-2-carboxylate → NADP+ + L-Pipecolate in the cytosol. L PipecolateNADP 2 oxidoreductase (EC 1.5.1.21), no gene assigned.
- O2 + L-Pipecolate → H+ + Hydrogen peroxide + 2,3,4,5-Tetrahydropyridine-2-carboxylate in the cytosol. L Pipecolateoxygen 1 6 oxidoreductase (EC 1.5.3.7), encoded by WP_043835165.1.
- H+ + H2O + 2,3,4,5-Tetrahydropyridine-2-carboxylate ⇌ L 2 Aminoadipate 6 semialdehyde in the cytosol. AAPSAS (EC 1.2.1.31, 1.4.1.18), no gene assigned.
- H2O + NAD+ + L 2 Aminoadipate 6 semialdehyde → 2 H+ + NADH + L 2 Aminoadipate in the cytosol. L-aminoadipate-semialdehyde dehydrogenase (NADH) (EC 1.2.1.31), no gene assigned.
- H2O + NAD+ + 5-Oxopentanoate → 2 H+ + NADH + Glutarate in the cytosol. Glutarate-semialdehyde:NAD+ oxidoreductase (EC 1.2.1.20), encoded by WP_043829025.1 or WP_043830510.1.
- ATP + CoA + Glutarate → ADP + Phosphate + Glutaryl-CoA in the cytosol. Glutaryl-CoA synthetase (EC 6.2.1.6), encoded by WP_043832269.1.
- FAD + H+ + Glutaryl-CoA → Crotonoyl-CoA + CO2 + FADH2 in the cytosol. Glutaryl-CoA dehydrogenase (citosol) (EC 1.3.99.7), encoded by WP_043829367.1.
- L-Lysine ⇌ D-Lysine in the cytosol. Lysine racemase (EC 5.1.1.9), no gene assigned.
- H+ + 2 Oxoadipate + Lipoamide → CO2 + S-Glutaryldihydrolipoamide in the cytosol. 2 Oxoadipatelipoamde 2 oxidoreductase decarboxylating and acceptor succinylating (EC 1.2.4.2), encoded by WP_043832243.1.
- CoA + S-Glutaryldihydrolipoamide → Dihydrolipoamide + Glutaryl-CoA in the cytosol. Glutaryl CoAdihydrolipoamide S succinyltransferase (EC 2.3.1.61), encoded by WP_043832245.1.